Enterobactin biosynthesis in Candidatus Thiodiazotropha endolucinida

Class: Siderophore biosynthesis. Proteins placed by automatic annotation (unreviewed entries).

Member. Genes: npt (CODIS_06160, A0A7Z1AGD4)
  apo-[aryl-carrier protein] + CoA = holo-[aryl-carrier protein] + adenosine 3',5'-bisphosphate + H(+) [RHEA:48404]
  apo-[peptidyl-carrier protein] + CoA = holo-[peptidyl-carrier protein] + adenosine 3',5'-bisphosphate + H(+) [RHEA:46228]
